EMBL GEMs Aureimonas jatrophae L7 484 KACC 16230 DSM 25025: Murein Recycling
Organism: Aureimonas jatrophae L7 484 KACC 16230 DSM 25025
29 reactions and 25 genes.
The model file names no subsystems; reactions are grouped by the subsystem or pathway that their identifiers have in BiGG, VMH, KEGG or MetaCyc, so a group may be only a fragment of its pathway.

1. Murein D,D-endopeptidase (murein5px4p) (periplasm) (MDDEP3pp)
   H2O + Two disacharide linked murein units, pentapeptide crosslinked tetrapeptide (A2pm->D-ala) (middle of chain) -> Two linked disacharide pentapeptide and tetrapeptide murein units (uncrosslinked, middle of chain)  (periplasm)
   Genes: WP_090669424.1

2. Murein D,D-endopeptidase (murein4px4px4p) (periplasm) (MDDEP4pp)
   H2O + Three disacharide linked murein units (tetrapeptide crosslinked tetrapeptide (A2pm->D-ala) & tetrapeptide corsslinked tetrapeptide (A2pm->D-ala)) (middle of chain) -> Three disacharide linked murein units (tetrapeptide crosslinked tetrapeptide (A2pm->D-ala), one uncrosslinked tetrapaptide) (middle of chain)  (periplasm)
   Genes: WP_090669424.1

3. Murein lytic transglycosylase (murein4px4p4p) (periplasm) (MLTGY4pp)
   Three disacharide linked murein units (tetrapeptide crosslinked tetrapeptide (A2pm->D-ala), one uncrosslinked tetrapaptide) (middle of chain) -> N-Acetyl-D-glucosamine(anhydrous)N-Acetylmuramyl-tetrapeptide + Two disacharide linked murein units, tetrapeptide corsslinked tetrapeptide (A2pm->D-ala) (middle of chain)  (periplasm)
   Genes: WP_090667703.1 or WP_090668280.1 or WP_090672942.1 or WP_090673682.1 or WP_090675094.1 or WP_090677150.1 or WP_090677160.1

4. N-Acetyl-D-glucosamine(anhydrous)N-Acetylmuramyl-tetrapeptide amidase (periplasm) (AGM4PApp)
   N-Acetyl-D-glucosamine(anhydrous)N-Acetylmuramyl-tetrapeptide + H2O -> L-alanine-D-glutamate-meso-2,6-diaminoheptanedioate-D-alanine + N-Acetyl-D-glucosamine(anhydrous)N-Acetylmuramic acid  (periplasm)
   Genes: WP_090676705.1 or WP_090677202.1

5. Tetrapeptide (LalaDgluMdapDala) transport via ABC system (periplasm) (4PEPTabcpp)
   ATP [cytosol] + H2O [cytosol] + L-alanine-D-glutamate-meso-2,6-diaminoheptanedioate-D-alanine [periplasm] -> L-alanine-D-glutamate-meso-2,6-diaminoheptanedioate-D-alanine [cytosol] + ADP [cytosol] + H+ [cytosol] + Phosphate [cytosol]
   Genes: WP_090673983.1 and WP_090673986.1 and WP_090673989.1 and WP_090673991.1 and WP_090673993.1

6. Tetrapeptide L,D-carboxypeptidase (4PCP)
   L-alanine-D-glutamate-meso-2,6-diaminoheptanedioate-D-alanine + H2O -> L-alanine-D-glutamate-meso-2,6-diaminoheptanedioate + D-Alanine  (cytosol)

7. L-alanyl-gamma-D-glutamyl-meso-diaminopimelate hydrolase (LADGMDH)
   L-alanine-D-glutamate-meso-2,6-diaminoheptanedioate + H2O -> Meso-2,6-Diaminoheptanedioate + L-alanine-D-glutamate  (cytosol)

8. L-alanyl-gamma-glutamate epimerase (ALAGLUE), EC 5.1.1.20
   L-alanine-D-glutamate <-> L-alanine-L-glutamate  (cytosol)
   Genes: WP_090671796.1

9. L-alanyl-gamma-L-glutamate peptidase (LALGP), EC 3.4.13.18
   L-alanine-L-glutamate + H2O -> L-Alanine + L-Glutamate  (cytosol)

10. UDP-N-acetylmuramate:L-alanyl-gamma-D-glutamyl-meso-diaminopimelate ligase (UM3PL)
   L-alanine-D-glutamate-meso-2,6-diaminoheptanedioate + ATP + UDP-N-acetylmuramate -> ADP + H+ + Phosphate + UDP-N-acetylmuramoyl-L-alanyl-D-gamma-glutamyl-meso-2,6-diaminopimelate  (cytosol)

11. GlcNAc-anhMurNAc tetrapeptide transport in via proton symport (periplasm) (AGM4Pt2pp)
   N-Acetyl-D-glucosamine(anhydrous)N-Acetylmuramyl-tetrapeptide [periplasm] + H+ [periplasm] -> N-Acetyl-D-glucosamine(anhydrous)N-Acetylmuramyl-tetrapeptide [cytosol] + H+ [cytosol]

12. N-Acetyl-D-glucosamine(anhydrous)N-Acetylmuramyl-tetrapeptide amidase (AGM4PA)
   N-Acetyl-D-glucosamine(anhydrous)N-Acetylmuramyl-tetrapeptide + H2O -> L-alanine-D-glutamate-meso-2,6-diaminoheptanedioate-D-alanine + N-Acetyl-D-glucosamine(anhydrous)N-Acetylmuramic acid  (cytosol)
   Genes: WP_090667700.1 or WP_090677202.1

13. N-Acetyl-D-glucosamine(anhydrous)N-Acetylmuramyl beta -1,4-N-acetylglucosaminidase (AGMH)
   N-Acetyl-D-glucosamine(anhydrous)N-Acetylmuramic acid + H2O -> N-Acetyl-D-glucosamine + 1,6-anhydrous-N-Acetylmuramate  (cytosol)
   Genes: WP_090676948.1

14. N-acetylglucosamine kinase (ACGAMK), EC 2.7.1.59
   N-Acetyl-D-glucosamine + ATP -> N-Acetyl-D-glucosamine 6-phosphate + ADP + H+  (cytosol)
   Genes: WP_090670290.1

15. 1,6-anhydrous-N-Acetylmuramate kinase (ANHMK)
   1,6-anhydrous-N-Acetylmuramate + ATP + H2O -> N-acetylmuramate 6-phosphate + ADP + H+  (cytosol)
   Genes: WP_090667995.1

16. N-Acetyl-D-glucosamine(anhydrous)N-Acetylmuramyl-tetrapeptide L,D-carboxypeptidase (AGM4PCP)
   N-Acetyl-D-glucosamine(anhydrous)N-Acetylmuramyl-tetrapeptide + H2O -> D-Alanine + N-Acetyl-D-glucosamine(anhydrous)N-Acetylmuramyl-tripeptide  (cytosol)

17. N-Acetyl-D-glucosamine(anhydrous)N-Acetylmuramyl-tripeptide amidase (AGM3PA)
   N-Acetyl-D-glucosamine(anhydrous)N-Acetylmuramyl-tripeptide + H2O -> L-alanine-D-glutamate-meso-2,6-diaminoheptanedioate + N-Acetyl-D-glucosamine(anhydrous)N-Acetylmuramic acid  (cytosol)
   Genes: WP_090667700.1 or WP_090677202.1

18. N-Acetyl-D-glucosamine(anhydrous)N-Acetylmuramyl-tripeptide beta -1,4-N-acetylglucosaminidase (AGM3PH)
   N-Acetyl-D-glucosamine(anhydrous)N-Acetylmuramyl-tripeptide + H2O -> N-Acetyl-D-glucosamine + 1,6-anhydrous-N-Acetylmuramyl-tripeptide  (cytosol)
   Genes: WP_090676948.1

19. Anhydrous-N-Acetylmuramyl-tripeptide amidase (AM3PA)
   1,6-anhydrous-N-Acetylmuramyl-tripeptide + H2O -> L-alanine-D-glutamate-meso-2,6-diaminoheptanedioate + 1,6-anhydrous-N-Acetylmuramate  (cytosol)
   Genes: WP_090667700.1 or WP_090677202.1

20. N-Acetyl-D-glucosamine(anhydrous)N-Acetylmuramyl-tetrapeptide beta -1,4-N-acetylglucosaminidase (AGM4PH)
   N-Acetyl-D-glucosamine(anhydrous)N-Acetylmuramyl-tetrapeptide + H2O -> N-Acetyl-D-glucosamine + 1,6-anhydrous-N-Acetylmuramyl-tetrapeptide  (cytosol)
   Genes: WP_090676948.1

21. Anhydrous-N-Acetylmuramyl-tetrapeptide amidase (AM4PA)
   1,6-anhydrous-N-Acetylmuramyl-tetrapeptide + H2O -> L-alanine-D-glutamate-meso-2,6-diaminoheptanedioate-D-alanine + 1,6-anhydrous-N-Acetylmuramate  (cytosol)
   Genes: WP_090667700.1 or WP_090677202.1

22. Murein D,D-endopeptidase (murein4px4p) (periplasm) (MDDEP1pp)
   H2O + Two disacharide linked murein units, tetrapeptide corsslinked tetrapeptide (A2pm->D-ala) (middle of chain) -> Two linked disacharide tetrapeptide murein units (uncrosslinked, middle of chain)  (periplasm)
   Genes: WP_090669424.1

23. Murein lytic transglycosylase (murein4p4p) (periplasm) (MLTGY1pp)
   Two linked disacharide tetrapeptide murein units (uncrosslinked, middle of chain) -> 2 N-Acetyl-D-glucosamine(anhydrous)N-Acetylmuramyl-tetrapeptide  (periplasm)
   Genes: WP_090667703.1 or WP_090668280.1 or WP_090672942.1 or WP_090673682.1 or WP_090675094.1 or WP_090677150.1 or WP_090677160.1

24. Murein L,D-endopeptidase (murein3px3p) (periplasm) (MLDEP1pp)
   H2O + Two disacharide linked murein units, tripeptide crosslinked tripeptide (A2pm->A2pm) (middle of chain) -> Two linked disacharide tripeptide murein units (uncrosslinked, middle of chain)  (periplasm)
   Genes: WP_090669226.1 or WP_090669228.1 or WP_090672911.1 or WP_090673843.1 or WP_090676710.1

25. Murein lytic transglycosylase (murein3p3p) (periplasm) (MLTGY3pp)
   Two linked disacharide tripeptide murein units (uncrosslinked, middle of chain) -> 2 N-Acetyl-D-glucosamine(anhydrous)N-Acetylmuramyl-tripeptide  (periplasm)
   Genes: WP_090667703.1 or WP_090668280.1 or WP_090672942.1 or WP_090673682.1 or WP_090675094.1 or WP_090677150.1 or WP_090677160.1

26. N-Acetyl-D-glucosamine(anhydrous)N-Acetylmuramyl-tripeptide amidase (periplasm) (AGM3PApp)
   N-Acetyl-D-glucosamine(anhydrous)N-Acetylmuramyl-tripeptide + H2O -> L-alanine-D-glutamate-meso-2,6-diaminoheptanedioate + N-Acetyl-D-glucosamine(anhydrous)N-Acetylmuramic acid  (periplasm)
   Genes: WP_090676705.1 or WP_090677202.1

27. Tripeptide (LalaDgluMdap) transport via ABC system (periplasm) (3PEPTabcpp)
   ATP [cytosol] + H2O [cytosol] + L-alanine-D-glutamate-meso-2,6-diaminoheptanedioate [periplasm] -> L-alanine-D-glutamate-meso-2,6-diaminoheptanedioate [cytosol] + ADP [cytosol] + H+ [cytosol] + Phosphate [cytosol]
   Genes: WP_090673983.1 and WP_090673986.1 and WP_090673989.1 and WP_090673991.1 and WP_090673993.1

28. Murein L,D-endopeptidase (murein5px3p) (periplasm) (MLDEP2pp)
   H2O + Two disacharide linked murein units, pentapeptide corsslinked tripeptide (A2pm->A2pm) (middle of chain) -> Two linked disacharide pentapeptide and tripeptide murein units (uncrosslinked, middle of chain)  (periplasm)
   Genes: WP_090669226.1 or WP_090669228.1 or WP_090672911.1 or WP_090673843.1 or WP_090676710.1

29. Murein lytic transglycosylase (murein4p3p) (periplasm) (MLTGY2pp)
   Two linked disacharide tetrapeptide and tripeptide murein units (uncrosslinked, middle of chain) -> N-Acetyl-D-glucosamine(anhydrous)N-Acetylmuramyl-tripeptide + N-Acetyl-D-glucosamine(anhydrous)N-Acetylmuramyl-tetrapeptide  (periplasm)
   Genes: WP_090667703.1 or WP_090668280.1 or WP_090672942.1 or WP_090673682.1 or WP_090675094.1 or WP_090677150.1 or WP_090677160.1

Genes: WP_090673983.1, WP_090673986.1, WP_090673989.1, WP_090673991.1, WP_090673993.1, WP_090670290.1, WP_090667700.1, WP_090677202.1, WP_090676705.1, WP_090676948.1, WP_090671796.1, WP_090667995.1, WP_090669424.1, WP_090669226.1, WP_090669228.1, WP_090672911.1, WP_090673843.1, WP_090676710.1, WP_090667703.1, WP_090668280.1, WP_090672942.1, WP_090673682.1, WP_090675094.1, WP_090677150.1, WP_090677160.1